Pathway: Mycolic acid biosynthesis - Pseudoduganella umbonata
KEGG pathway mum00074
Organism: Pseudoduganella umbonata (Prokaryotes > Bacteria > Betaproteobacteria > Pseudoduganella)
Derived from the reference map by orthology, which does not show that the pathway is active here.
Class: Metabolism > Lipid metabolism

[Reactions]
* Malonyl-CoA + Acyl-carrier protein => Malonyl-[acyl-carrier protein]. Malonyl-CoA + Acyl-carrier protein <=> CoA + Malonyl-[acyl-carrier protein] (R01626, EC 2.3.1.39). Catalysed by [acyl-carrier-protein] S-malonyltransferase: fabD (FCL38_11140), FCL38_30445.
* Apo-[acyl-carrier protein] => Acyl-carrier protein. CoA + Apo-[acyl-carrier protein] <=> Adenosine 3',5'-bisphosphate + Acyl-carrier protein (R01625, EC 2.7.8.7). Catalysed by holo-[acyl-carrier protein] synthase: FCL38_11060.

[Other genes on the map]
* acpP (FCL38_11130): acyl carrier protein [K02078]
* FCL38_13065: acyl carrier protein [K02078]
* FCL38_13070: acyl carrier protein [K02078]
* FCL38_21630: acyl carrier protein [K02078]
